RNA processing > RNA surveillance > mRNA deadenylation-dependent decay > mRNA decay factor (PAT1)
Lactuca sativa, MapMan bin assignment (PLAZA 5.0)

Identifier: 16.4.2.5
Parent bin: RNA processing > RNA surveillance > mRNA deadenylation-dependent decay

Genes assigned to this bin (3):
- Lsat_1_v5_gn_8_33040
- Lsat_1_v5_gn_7_112280
- Lsat_1_v5_gn_3_35281
